MapMan bin: Lipid metabolism > lipid droplet-associated activities > lipid droplet structural protein (OLEOSIN/OLO)
Species: Tarenaya hassleriana
Database: MapMan bin assignment (PLAZA 5.0)
Identifier: 5.9.2
Parent bin: Lipid metabolism > lipid droplet-associated activities

Genes assigned to this bin (8):
- THA.LOC104811693
- THA.LOC104811538
- THA.LOC104818593
- THA.LOC104819676
- THA.LOC104802395
- THA.LOC104805374
- THA.LOC104825056
- THA.LOC104821850
